Organism: Mycobacterium ahvazicum. Proteins placed by automatic annotation (unreviewed entries).

Sub-pathway: menaquinol from 1,4-dihydroxy-2-naphthoate
Step 2 of 2: demethylmenaquinone methyltransferase (EC 2.1.1.163). Genes: menG (MAAFP003_790, A0A2K4Y5R2)
  a 2-demethylmenaquinol + S-adenosyl-L-methionine = a menaquinol + S-adenosyl-L-homocysteine + H(+) [RHEA:42640]

Not placed at a step:
Other members. Genes: MAAFP003_760 (A0A2K4Y5N5)

Pathway: menaquinone biosynthesis (quinol/quinone metabolism) in Mycobacterium ahvazicum.
